# beta-Lactam resistance - Hymenobacter cellulosivorans
KEGG pathway hcf01501
Organism: Hymenobacter cellulosivorans (Prokaryotes > Bacteria > Bacteroidota > Hymenobacter)
The steps and any description are KEGG's general ones. This genome's genes are matched to them by orthology.
Only part of this genome's gene assignments is listed here.
Class: Human Diseases > Drug resistance: antimicrobial

Interactions and regulation (reference wiring, genes placed by orthology):
  blaOXA/MUN80_23470 [oxa] inhibits beta-Lactam antibiotics.
  beta-Lactam antibiotics inhibits MUN80_06765 [mrcA]/MUN80_24915 [mrcA], mrdA/MUN80_17325 [mrdA], MUN80_12245 [ftsI] and the complex of MUN80_09665 [acrA]/MUN80_09820 [acrA] + MUN80_03175 [tolC] group (MUN80_03175 [tolC], MUN80_06365 [tolC], MUN80_09670 [tolC], MUN80_12825 [oprM], MUN80_13240 [oprM]).

Genes:
  MUN80_09665: efflux RND transporter periplasmic adaptor subunit [K03585]
  MUN80_09820: efflux RND transporter periplasmic adaptor subunit [K03585]
  MUN80_12245: transpeptidase family protein [K03587; EC 3.4.16.4]
  MUN80_06765: transglycosylase domain-containing protein [K05366; EC 2.4.99.28, 3.4.16.4]
  MUN80_24915: penicillin-binding protein [K05366; EC 2.4.99.28, 3.4.16.4]
  mrdA (MUN80_07960): penicillin-binding protein 2 [K05515; EC 3.4.16.4]
  MUN80_17325: peptidoglycan glycosyltransferase [K05515; EC 3.4.16.4]
  MUN80_03175: TolC family protein [K12340]
  MUN80_06365: TolC family protein [K12340]
  MUN80_09670: TolC family protein [K12340]
  blaOXA (MUN80_09915): class D beta-lactamase [K17838; EC 3.5.2.6]
  MUN80_23470: hypothetical protein [K17838; EC 3.5.2.6]
  MUN80_12825: TolC family protein [K18139]
  MUN80_13240: efflux transporter outer membrane subunit [K18139]
  MUN80_11465: RtcB family protein [K18148]
